Pantothenate and CoA biosynthesis - Gordonia terrae
KEGG pathway gta00770
Organism: Gordonia terrae (Prokaryotes > Bacteria > Actinomycetota > Gordonia)
Genes are placed on KEGG's reference pathway by orthology. The organism may not use every step.
Class: Metabolism > Metabolism of cofactors and vitamins

Coenzyme A biosynthesis, pantothenate => CoA (module M00120, complete in this genome)
(1) Pantothenate => D-4'-Phosphopantothenate. ATP + Pantothenate <=> ADP + D-4'-Phosphopantothenate (R03018, EC 2.7.1.33). Catalysed by type I pantothenate kinase: BCM27_08660; type III pantothenate kinase: BCM27_20610.
(2) D-4'-Phosphopantothenate => (R)-4'-Phosphopantothenoyl-L-cysteine. CTP + D-4'-Phosphopantothenate + L-Cysteine <=> CMP + Diphosphate + (R)-4'-Phosphopantothenoyl-L-cysteine (R04231, EC 6.3.2.5). Catalysed by phosphopantothenoylcysteine decarboxylase / phosphopantothenate---cysteine ligase: BCM27_12075.
(3) (R)-4'-Phosphopantothenoyl-L-cysteine => Pantetheine 4'-phosphate. (R)-4'-Phosphopantothenoyl-L-cysteine <=> Pantetheine 4'-phosphate + CO2 (R03269, EC 4.1.1.36). Catalysed by phosphopantothenoylcysteine decarboxylase / phosphopantothenate---cysteine ligase: BCM27_12075.
(4) Pantetheine 4'-phosphate <=> Dephospho-CoA. ATP + Pantetheine 4'-phosphate <=> Diphosphate + Dephospho-CoA (R03035, EC 2.7.7.3). Catalysed by pantetheine-phosphate adenylyltransferase: BCM27_10735.
(5) Dephospho-CoA => CoA. ATP + Dephospho-CoA <=> ADP + CoA (R00130, EC 2.7.1.24). Catalysed by dephospho-CoA kinase: BCM27_14545.

Pantothenate biosynthesis, valine/L-aspartate => pantothenate (module M00119, partly present)
(1) L-Valine <=> 3-Methyl-2-oxobutanoic acid. L-Valine + 2-Oxoglutarate <=> 3-Methyl-2-oxobutanoic acid + L-Glutamate (R01214, EC 2.6.1.42). Catalysed by branched-chain amino acid aminotransferase: BCM27_15715.
(2) 3-Methyl-2-oxobutanoic acid => 2-Dehydropantoate. 5,10-Methylenetetrahydrofolate + 3-Methyl-2-oxobutanoic acid + H2O <=> Tetrahydrofolate + 2-Dehydropantoate (R01226, EC 2.1.2.11). Catalysed by 3-methyl-2-oxobutanoate hydroxymethyltransferase: BCM27_15800.
(3) 2-Dehydropantoate <=> (R)-Pantoate. Reaction R02472. No gene is listed for this step.
(4) New starting compound: L-Aspartate => beta-Alanine. L-Aspartate <=> beta-Alanine + CO2 (R00489, EC 4.1.1.11). Catalysed by aspartate 1-decarboxylase: BCM27_20615.
(5) (R)-Pantoate + beta-Alanine => Pantothenate. ATP + (R)-Pantoate + beta-Alanine <=> AMP + Diphosphate + Pantothenate (R02473, EC 6.3.2.1). Catalysed by pantoate--beta-alanine ligase: BCM27_20620.

Further reactions
  3-Aminopropanal => beta-Alanine. 3-Aminopropanal + NAD+ + H2O <=> beta-Alanine + NADH + H+ (R00904, EC 1.2.1.3). Catalysed by aldehyde dehydrogenase (NAD+): BCM27_04515, BCM27_04910, BCM27_05300, BCM27_06140, BCM27_08400, BCM27_18915, BCM27_18990, BCM27_19825, BCM27_22020, BCM27_24180.
  Pantetheine 4'-phosphate <=> Dephospho-CoA. Dephospho-CoA + H2O <=> Pantetheine 4'-phosphate + AMP (R03036, EC 3.6.1.9). Catalysed by nucleoside triphosphate diphosphatase: BCM27_08170.
  CoA + Apo-[acyl-carrier protein] => Acyl-carrier protein + Adenosine 3',5'-bisphosphate. CoA + Apo-[acyl-carrier protein] <=> Adenosine 3',5'-bisphosphate + Acyl-carrier protein (R01625, EC 2.7.8.7). Catalysed by holo-[acyl-carrier protein] synthase: BCM27_10345.
  Pyruvate => (S)-2-Acetolactate. (S)-2-Acetolactate + CO2 <=> 2 Pyruvate (R00226, EC 2.2.1.6). Catalysed by acetolactate synthase I/II/III large subunit: BCM27_02685, BCM27_12335, BCM27_16665, BCM27_23270; acetolactate synthase I/III small subunit: BCM27_16660.
  (S)-2-Acetolactate => (R)-2,3-Dihydroxy-3-methylbutanoate. (R)-2,3-Dihydroxy-3-methylbutanoate + NADP+ <=> (S)-2-Acetolactate + NADPH + H+ (R04439, EC 1.1.1.86). Catalysed by ketol-acid reductoisomerase: BCM27_16655.
  (R)-2,3-Dihydroxy-3-methylbutanoate => 3-Methyl-2-oxobutanoic acid. (R)-2,3-Dihydroxy-3-methylbutanoate <=> 3-Methyl-2-oxobutanoic acid + H2O (R04441, EC 4.2.1.9). Catalysed by dihydroxy-acid dehydratase: BCM27_16680, BCM27_24640.
  3-Ureidopropionate => beta-Alanine. 3-Ureidopropionate + H2O <=> beta-Alanine + CO2 + Ammonia (R00905, EC 3.5.1.6). Catalysed by beta-ureidopropionase: BCM27_12990.
  Pantetheine => Pantetheine 4'-phosphate. ATP + Pantetheine <=> ADP + Pantetheine 4'-phosphate (R02971, EC 2.7.1.33). Catalysed by type I pantothenate kinase: BCM27_08660; type III pantothenate kinase: BCM27_20610.
  N-((R)-Pantothenoyl)-L-cysteine => (R)-4'-Phosphopantothenoyl-L-cysteine. ATP + N-((R)-Pantothenoyl)-L-cysteine <=> ADP + (R)-4'-Phosphopantothenoyl-L-cysteine (R04391, EC 2.7.1.33). Catalysed by type I pantothenate kinase: BCM27_08660; type III pantothenate kinase: BCM27_20610.

Modules complete in this genome
  Valine/isoleucine biosynthesis, pyruvate => valine / 2-oxobutanoate => isoleucine (M00019)
  Coenzyme A biosynthesis, pantothenate => CoA (M00120)
